Organism: Methylobacterium tarhaniae. Proteins placed by automatic annotation (unreviewed entries).

Sub-pathway: D-alanine from L-alanine
Step 1 of 1: alanine racemase (EC 5.1.1.1). Genes: alr (VQ03_10675, A0A0J6T9F2)
  L-alanine = D-alanine [RHEA:20249]

Pathway: D-alanine biosynthesis (amino-acid biosynthesis) in Methylobacterium tarhaniae.
